One subsystem of EMBL GEMs Bacteroides reticulotermitis JCM 10512, a genome-scale metabolic model of Bacteroides reticulotermitis JCM 10512: 3 reactions and 3 genes.
The model file names no subsystems; reactions are grouped by the subsystem or pathway that their identifiers have in BiGG, VMH, KEGG or MetaCyc, so a group may be only a fragment of its pathway.

1. Adenylate kinase (Inorganic triphosphate), EC 2.7.4.3
   AMP + Inorganic triphosphate ⇌ ADP + Diphosphate  (cytosol)
   Genes: WP_044160248.1

2. CMP deaminase, EC 3.5.4.12
   CMP + H+ + H2O → Ammonium + UMP  (cytosol)
   Genes: WP_044160114.1

3. 5-Methylcytosine aminohydrolase, EC 3.5.4.1
   H+ + H2O + 5-Methylcytosine ⇌ Ammonium + Thymine  (cytosol)
   Genes: WP_044164894.1

Genes: WP_044160248.1, WP_044160114.1, WP_044164894.1

Subsystem: Nucleotide Metabolism